Pathway: Basal transcription factors - Dromaius novaehollandiae (emu)
KEGG pathway dne03022
Organism: Dromaius novaehollandiae (emu) (Eukaryotes > Animals > Birds > Palaeognathae)
Derived from the reference map by orthology, which does not show that the pathway is active here.
Class: Genetic Information Processing > Transcription

Genes
* CDK7 (112987043): cyclin-dependent kinase 7 isoform X1 [K02202; EC 2.7.11.22, 2.7.11.23]
* TBPL2 (112983137): TATA box-binding protein-like protein 2 [K03120]
* TBP (112993506): TATA-box-binding protein [K03120]
* TBPL1 (112995419): TATA box-binding protein-like protein 1 [K03120]
* GTF2I (112987325): general transcription factor II-I isoform X1 [K03121]
* GTF2A1L (112980510): TFIIA-alpha and beta-like factor [K03122]
* GTF2A1 (112989916): transcription initiation factor IIA subunit 1 isoform X1 [K03122]
* GTF2A2 (112991164): transcription initiation factor IIA subunit 2 [K03123]
* GTF2B (112993146): transcription initiation factor IIB [K03124]
* TAF1 (112989670): transcription initiation factor TFIID subunit 1 isoform X1 [K03125; EC 2.3.1.48, 2.7.11.1]
* TAF12 (112981217): transcription initiation factor TFIID subunit 12 isoform X1 [K03126]
* TAF13 (112990511): transcription initiation factor TFIID subunit 13 [K03127]
* TAF2 (112989147): transcription initiation factor TFIID subunit 2 isoform X1 [K03128]
* TAF4 (112979036): transcription initiation factor TFIID subunit 4 isoform X1 [K03129]
* TAF4B (112980787): transcription initiation factor TFIID subunit 4B [K03129]
* 112987640: transcription initiation factor TFIID subunit 4-like [K03129]
* TAF5 (112989274): transcription initiation factor TFIID subunit 5 [K03130]
* TAF5L (112993538): TAF5-like RNA polymerase II p300/CBP-associated factor-associated factor 65 kDa subunit 5L [K03130]
* TAF7L (112989680): transcription initiation factor TFIID subunit 7-like [K03132]
* TAF10 (112993500): transcription initiation factor TFIID subunit 10 [K03134]
* TAF11 (112990186): transcription initiation factor TFIID subunit 11 [K03135]
* GTF2E1 (112985079): general transcription factor IIE subunit 1 isoform X1 [K03136]
* 112985734: general transcription factor IIE subunit 1-like isoform X1 [K03136]
* GTF2E2 (112993040): transcription initiation factor IIE subunit beta isoform X1 [K03137]
* GTF2F2 (112988154): general transcription factor IIF subunit 2 isoform X1 [K03139; EC 5.6.2.-]
* GTF2H1 (112978937): general transcription factor IIH subunit 1 [K03141]
* 112988726: general transcription factor IIH subunit 2 [K03142]
* GTF2H3 (112991809): general transcription factor IIH subunit 3 isoform X1 [K03143]
* CCNH (112991880): cyclin-H isoform X1 [K06634]
* MNAT1 (112991377): CDK-activating kinase assembly factor MAT1 [K10842]
* ERCC3 (112980560): general transcription and DNA repair factor IIH helicase subunit XPB [K10843; EC 5.6.2.4]
* GTF2H5 (112996616): general transcription factor IIH subunit 5 [K10845]
* TAF9B (112980858): transcription initiation factor TFIID subunit 9-like [K14535]
* TAF8 (112990169): transcription initiation factor TFIID subunit 8 [K14649]
* TAF3 (112994784): transcription initiation factor TFIID subunit 3 [K14650]
* TAF15 (112987414): TATA-binding protein-associated factor 2N [K14651]
